Pyruvate fermentation in Microvirga lupini

Class: Fermentation. Proteins placed by automatic annotation (unreviewed entries).

Sub-pathway: formate from pyruvate
Step 1 of 1: formate C-acetyltransferase (EC 2.3.1.54). Genes: FHR70_001831 (A0A7W4VKB2)
  formate + acetyl-CoA = pyruvate + CoA [RHEA:11844]
